A KEGG organism pathway
Organism: Blastochloris viridis (Prokaryotes > Bacteria > Alphaproteobacteria > Blastochloris)
Genes are placed on KEGG's reference pathway by orthology. The organism may not use every step.

## Reaction sequence 1
1) Propanoyl-CoA => (S)-Methylmalonyl-CoA. ATP + Propanoyl-CoA + HCO3- <=> ADP + Orthophosphate + (S)-Methylmalonyl-CoA (R01859, EC 6.4.1.3). Catalysed by propionyl-CoA carboxylase alpha subunit: BVIR_1413; propionyl-CoA carboxylase beta subunit: BVIR_1408.
2) (S)-Methylmalonyl-CoA <=> (R)-Methylmalonyl-CoA. (R)-Methylmalonyl-CoA <=> (S)-Methylmalonyl-CoA (R02765, EC 5.1.99.1). Catalysed by methylmalonyl-CoA/ethylmalonyl-CoA epimerase: BVIR_1336.
3) (R)-Methylmalonyl-CoA <=> Succinyl-CoA (R00833, EC 5.4.99.2). Catalysed by methylmalonyl-CoA mutase: BVIR_2408, BVIR_2638.

## Reaction sequence 2 (genes listed for only part of it)
1) L-Leucine <=> 4-Methyl-2-oxopentanoate. L-Leucine + 2-Oxoglutarate <=> 4-Methyl-2-oxopentanoate + L-Glutamate (R01090, EC 2.6.1.42). Catalysed by branched-chain amino acid aminotransferase: BVIR_2453.
2) 4-Methyl-2-oxopentanoate + Enzyme N6-(lipoyl)lysine => [Dihydrolipoyllysine-residue (2-methylpropanoyl)transferase] S-(3-methylbutanoyl)dihydrolipoyllysine. Reaction R07601 then R07602. No gene is listed for this step.
3) [Dihydrolipoyllysine-residue (2-methylpropanoyl)transferase] S-(3-methylbutanoyl)dihydrolipoyllysine => 3-Methylbutanoyl-CoA + Enzyme N6-(dihydrolipoyl)lysine. Reaction R04097. No gene is listed for this step.
4) Enzyme N6-(dihydrolipoyl)lysine => Enzyme N6-(lipoyl)lysine. Enzyme N6-(dihydrolipoyl)lysine + NAD+ <=> Enzyme N6-(lipoyl)lysine + NADH + H+ (R07618, EC 1.8.1.4). Catalysed by dihydrolipoyl dehydrogenase: BVIR_1925, BVIR_2641.
5) From the product of step 3: 3-Methylbutanoyl-CoA => 3-Methylcrotonyl-CoA. 3-Methylbutanoyl-CoA + FAD <=> 3-Methylcrotonyl-CoA + FADH2 (R04095, EC 1.3.8.4). Catalysed by isovaleryl-CoA dehydrogenase: BVIR_1423.
6) 3-Methylcrotonyl-CoA => 3-Methylglutaconyl-CoA. ATP + 3-Methylcrotonyl-CoA + HCO3- <=> ADP + Orthophosphate + 3-Methylglutaconyl-CoA (R04138, EC 6.4.1.4). Catalysed by 3-methylcrotonyl-CoA carboxylase alpha subunit: BVIR_1451; 3-methylcrotonyl-CoA carboxylase beta subunit: BVIR_1435.
7) 3-Methylglutaconyl-CoA <=> (S)-3-Hydroxy-3-methylglutaryl-CoA. Reaction R02085. No gene is listed for this step.
8) (S)-3-Hydroxy-3-methylglutaryl-CoA => Acetoacetate. Reaction R01360. No gene is listed for this step.

## Further reactions
- (S)-2-Methylbutanoyl-CoA => 2-Methylbut-2-enoyl-CoA. (S)-2-Methylbutanoyl-CoA + Acceptor <=> 2-Methylbut-2-enoyl-CoA + Reduced acceptor (R03172, EC 1.3.8.1). Catalysed by butyryl-CoA dehydrogenase: BVIR_370.
- 2-Methylbut-2-enoyl-CoA => (2S,3S)-3-Hydroxy-2-methylbutanoyl-CoA. (2S,3S)-3-Hydroxy-2-methylbutanoyl-CoA <=> 2-Methylbut-2-enoyl-CoA + H2O (R04204, EC 4.2.1.17). Catalysed by enoyl-CoA hydratase: BVIR_3181.
- 2-Methylacetoacetyl-CoA => Propanoyl-CoA + Acetyl-CoA. Propanoyl-CoA + Acetyl-CoA <=> CoA + 2-Methylacetoacetyl-CoA (R00927, EC 2.3.1.16). Catalysed by acetyl-CoA acyltransferase: BVIR_2157.
- Acetyl-CoA <=> Acetoacetyl-CoA. 2 Acetyl-CoA <=> CoA + Acetoacetyl-CoA (R00238, EC 2.3.1.16, 2.3.1.9). Catalysed by acetyl-CoA C-acetyltransferase: BVIR_148, BVIR_1680, BVIR_1766, BVIR_372; acetyl-CoA acyltransferase: BVIR_2157.
- 2-Methylpropanoyl-CoA => 2-Methylprop-2-enoyl-CoA. 2-Methylpropanoyl-CoA + Acceptor <=> 2-Methylprop-2-enoyl-CoA + Reduced acceptor (R02661, EC 1.3.8.1). Catalysed by butyryl-CoA dehydrogenase: BVIR_370.
- 2-Methylprop-2-enoyl-CoA => (S)-3-Hydroxyisobutyryl-CoA. 2-Methylprop-2-enoyl-CoA + H2O <=> (S)-3-Hydroxyisobutyryl-CoA (R04224, EC 4.2.1.17). Catalysed by enoyl-CoA hydratase: BVIR_3181.
- (S)-3-Hydroxyisobutyrate <=> (S)-Methylmalonate semialdehyde. (S)-3-Hydroxyisobutyrate + NAD+ <=> (S)-Methylmalonate semialdehyde + NADH + H+ (R05066, EC 1.1.1.31). Catalysed by 3-hydroxyisobutyrate dehydrogenase: BVIR_826.
- 3-Methylcrotonyl-CoA <=> 3-Hydroxyisovaleryl-CoA. 3-Hydroxyisovaleryl-CoA <=> 3-Methylcrotonyl-CoA + H2O (R04137, EC 4.2.1.17). Catalysed by enoyl-CoA hydratase: BVIR_3181.
- Acetoacetate => Acetoacetyl-CoA. ATP + Acetoacetate + CoA <=> AMP + Diphosphate + Acetoacetyl-CoA (R01357, EC 6.2.1.16). Catalysed by acetoacetyl-CoA synthetase: BVIR_3045.
- L-Valine <=> 3-Methyl-2-oxobutanoic acid. L-Valine + 2-Oxoglutarate <=> 3-Methyl-2-oxobutanoic acid + L-Glutamate (R01214, EC 2.6.1.42). Catalysed by branched-chain amino acid aminotransferase: BVIR_2453.
- 2-Methyl-3-oxopropanoate => Propanoyl-CoA. 2-Methyl-3-oxopropanoate + CoA + NAD+ <=> Propanoyl-CoA + CO2 + NADH + H+ (R00922, EC 1.2.1.27). Catalysed by malonate-semialdehyde dehydrogenase (acetylating) / methylmalonate-semialdehyde dehydrogenase: BVIR_837.
- L-Isoleucine <=> (S)-3-Methyl-2-oxopentanoic acid. L-Isoleucine + 2-Oxoglutarate <=> (S)-3-Methyl-2-oxopentanoic acid + L-Glutamate (R02199, EC 2.6.1.42). Catalysed by branched-chain amino acid aminotransferase: BVIR_2453.
- L-3-Aminoisobutanoate <=> (S)-Methylmalonate semialdehyde. L-Alanine + (S)-Methylmalonate semialdehyde <=> Pyruvate + L-3-Aminoisobutanoate (R04187, EC 2.6.1.18). Catalysed by beta-alanine--pyruvate transaminase: BVIR_2715.

The pathway described above: Valine, leucine and isoleucine degradation - Blastochloris viridis
KEGG pathway bvr00280
Class: Metabolism > Amino acid metabolism

## Modules complete in this genome
- Propanoyl-CoA metabolism, propanoyl-CoA => succinyl-CoA (M00741)
